Organism: Flavobacterium silvisoli. Proteins placed by automatic annotation (unreviewed entries).

Member: UDP-3-O-(3-hydroxymyristoyl)glucosamine N-acyltransferase (EC 2.3.1.191). Genes: lpxD (EZL74_10315, A0A4Q9YTT7), lpxD (EZL74_05095, A0A4V2L5F3)
  a UDP-3-O-[(3R)-3-hydroxyacyl]-alpha-D-glucosamine + a (3R)-hydroxyacyl-[ACP] = a UDP-2-N,3-O-bis[(3R)-3-hydroxyacyl]-alpha-D-glucosamine + holo-[ACP] + H(+) [RHEA:53836]

Pathway: LPS lipid A biosynthesis (bacterial outer membrane biogenesis) in Flavobacterium silvisoli.
